# Nucleotide metabolism > purines > GMP biosynthesis > AMP deaminase activities

Organism: Tarenaya hassleriana
Source: MapMan bin assignment (PLAZA 5.0)

Nucleotide metabolism > purines > GMP biosynthesis > AMP deaminase activities > membrane-associated AMP deaminase (FAC1) (2):
- THA.LOC104827048
- THA.LOC104823377

Nucleotide metabolism > purines > GMP biosynthesis > AMP deaminase activities > N6-methylated-AMP deaminase (MAPDA/ADAL) (1):
- THA.LOC104812968

Identifier: 6.1.2.1
Parent bin: Nucleotide metabolism > purines > GMP biosynthesis
Child terms with annotated genes: Nucleotide metabolism > purines > GMP biosynthesis > AMP deaminase activities > membrane-associated AMP deaminase (FAC1) (2); Nucleotide metabolism > purines > GMP biosynthesis > AMP deaminase activities > N6-methylated-AMP deaminase (MAPDA/ADAL) (1)
